Pathway: Oxidative phosphorylation - Burkholderia metallica
KEGG pathway bmec00190
Organism: Burkholderia metallica (Prokaryotes > Bacteria > Betaproteobacteria > Burkholderia)
Derived from the reference map by orthology, which does not show that the pathway is active here.
Class: Metabolism > Energy metabolism

[Reactions]
  Succinate + Quinone => Fumarate + Hydroquinone. Quinone + Succinate <=> Hydroquinone + Fumarate (R02164, EC 1.3.5.1). Catalysed by succinate dehydrogenase flavoprotein subunit: WJ16_23785; succinate dehydrogenase iron-sulfur subunit: sdhB (WJ16_23790); succinate dehydrogenase cytochrome b subunit: WJ16_23775; succinate dehydrogenase membrane anchor subunit: WJ16_23780.
  Ubiquinone + NADH + H+ => Ubiquinol + NAD+. Ubiquinone + NADH + H+ + 4 H+ <=> Ubiquinol + NAD+ + 4 H+ (R11945, EC 7.1.1.2). Catalysed by NADH-quinone oxidoreductase subunit A: WJ16_11695; NADH-quinone oxidoreductase subunit B: WJ16_11690; NADH-quinone oxidoreductase subunit C: WJ16_11685; NADH-quinone oxidoreductase subunit D: WJ16_11680; NADH-quinone oxidoreductase subunit E: WJ16_11675; NADH-quinone oxidoreductase subunit F: WJ16_11670; NADH-quinone oxidoreductase subunit G: WJ16_11665; NADH-quinone oxidoreductase subunit H: WJ16_11660; NADH-quinone oxidoreductase subunit I: WJ16_11655; NADH-quinone oxidoreductase subunit J: WJ16_11650; NADH-quinone oxidoreductase subunit K: WJ16_11645; NADH-quinone oxidoreductase subunit L: WJ16_11640; NADH-quinone oxidoreductase subunit M: WJ16_10680, WJ16_11635; NADH-quinone oxidoreductase subunit N: WJ16_11630.

[Other genes on the map]
  WJ16_20590: pyridine nucleotide-disulfide oxidoreductase [K03885; EC 1.6.5.9]
  WJ16_23485: pyridine nucleotide-disulfide oxidoreductase [K03885; EC 1.6.5.9]
  WJ16_28215: pyridine nucleotide-disulfide oxidoreductase [K03885; EC 1.6.5.9]
  WJ16_01840: ubiquinol-cytochrome c reductase iron-sulfur subunit [K00411; EC 7.1.1.8]
  WJ16_01845: cytochrome B [K00412]
  WJ16_01850: cytochrome C [K00413]
  WJ16_14455: protoheme IX farnesyltransferase [K02257; EC 2.5.1.141]
  WJ16_10660: cytochrome o ubiquinol oxidase subunit IV [K02300]
  WJ16_18930: cytochrome C oxidase subunit IV [K02277; EC 7.1.1.9]
  WJ16_14480: MFS transporter [K02276; EC 7.1.1.9]
  WJ16_18935: bb3-type cytochrome oxidase subunit IV [K02276; EC 7.1.1.9]
  WJ16_18940: cytochrome oxidase subunit III [K02276; EC 7.1.1.9]
  WJ16_14495: cytochrome oxidase subunit I [K02274; EC 7.1.1.9]
  WJ16_18945: cytochrome c oxidase subunit I [K02274; EC 7.1.1.9]
  WJ16_17100: cytochrome B [K15408; EC 7.1.1.9]
  WJ16_14500: cytochrome-c oxidase [K02275; EC 7.1.1.9]
  WJ16_17105: hypothetical protein [K02275; EC 7.1.1.9]
  WJ16_18950: cytochrome B [K02275; EC 7.1.1.9]
  WJ16_14490: cytochrome C oxidase assembly protein [K02258]
  WJ16_14460: cytochrome C oxidase subunit I [K02259; EC 1.17.99.9]
  WJ16_10665: hypothetical protein [K02299]
  WJ16_10670: cytochrome ubiquinol oxidase subunit I [K02298; EC 7.1.1.3]
  WJ16_10675: cytochrome ubiquinol oxidase subunit II [K02297; EC 7.1.1.3]
  WJ16_14355: cytochrome d terminal oxidase subunit 1 [K00425; EC 7.1.1.7]
  WJ16_17880: hypothetical protein [K00425; EC 7.1.1.7]
  WJ16_31725: hypothetical protein [K00425; EC 7.1.1.7]
  WJ16_14360: cytochrome d ubiquinol oxidase subunit 2 [K00426; EC 7.1.1.7]
  WJ16_17885: ubiquinol oxidase subunit II [K00426; EC 7.1.1.7]
  WJ16_31730: ubiquinol oxidase subunit II [K00426; EC 7.1.1.7]
  WJ16_14365: cyd operon protein YbgT [K00424; EC 7.1.1.7]
  WJ16_01065: cytochrome C [K08738]
  WJ16_12665: cytochrome C [K08738]
  WJ16_26250: cytochrome C [K08738]
  WJ16_00515: ATP synthase subunit alpha [K02111; EC 7.1.2.2, 7.2.2.1]
  WJ16_00525: ATP synthase subunit beta [K02112; EC 7.1.2.2, 7.2.2.1]
  WJ16_00520: ATP F0F1 synthase subunit gamma [K02115]
  WJ16_00510: ATP synthase F0F1 subunit delta [K02113]
  WJ16_00530: ATP synthase F0F1 subunit epsilon [K02114]
  WJ16_00495: ATP synthase F0F1 subunit A [K02108]
  WJ16_00505: ATP synthase subunit B [K02109]
  WJ16_00500: ATP synthase F0F1 subunit C [K02110]
  WJ16_12445: inorganic pyrophosphatase [K01507; EC 3.6.1.1]
  WJ16_06195: polyphosphate kinase [K00937; EC 2.7.4.1]
  WJ16_25010: polyphosphate kinase [K22468; EC 2.7.4.34]

[Modules complete in this genome]
  Cytochrome bd ubiquinol oxidase (M00153)
  NADH:quinone oxidoreductase, prokaryotes (M00144)
  Succinate dehydrogenase, prokaryotes (M00149)
  Cytochrome bc1 complex respiratory unit (M00151)
  Cytochrome c oxidase, prokaryotes (M00155)
  Cytochrome o ubiquinol oxidase (M00417)
  F-type ATPase, prokaryotes and chloroplasts (M00157)
